Organism: Humitalea rosea. Proteins placed by automatic annotation (unreviewed entries).

Sub-pathway: AMP from ADP
Step 1 of 1: adenylate kinase (EC 2.7.4.3). Genes: adk (C8P66_12654, A0A2W7I1H2)
  AMP + ATP = 2 ADP [RHEA:12973]

Sub-pathway: AMP from adenine
Step 1 of 1: adenine phosphoribosyltransferase (EC 2.4.2.7). Genes: apt (C8P66_1137, A0A2W7IDN5)
  AMP + diphosphate = 5-phospho-alpha-D-ribose 1-diphosphate + adenine [RHEA:16609]

Pathway: AMP biosynthesis via salvage pathway (purine metabolism) in Humitalea rosea.
